L-threonine degradation via oxydo-reductase pathway in Candidatus Burkholderia verschuerenii

Class: Amino-acid degradation. Proteins placed by automatic annotation (unreviewed entries).

Sub-pathway: glycine from L-threonine
Step 1 of 2: L-threonine 3-dehydrogenase (EC 1.1.1.103). Genes: tdh (BVER_06204, A0A0L0MG90)
  L-threonine + NAD(+) = (2S)-2-amino-3-oxobutanoate + NADH + H(+) [RHEA:13161]
Step 2 of 2: glycine C-acetyltransferase (EC 2.3.1.29). Genes: kbl (BVER_06203, A0A0L0MHB5)
  glycine + acetyl-CoA = (2S)-2-amino-3-oxobutanoate + CoA [RHEA:20736]
